Lysine degradation - Mirounga angustirostris (Northern elephant seal)
KEGG pathway mano00310
Organism: Mirounga angustirostris (Northern elephant seal) (Eukaryotes > Animals > Mammals > Carnivora)
The steps and any description are KEGG's general ones. This genome's genes are matched to them by orthology.
Only part of this genome's gene assignments is listed here.
Class: Metabolism > Amino acid metabolism

Lysine degradation, lysine => saccharopine => acetoacetyl-CoA (module M00032, complete in this genome)
1. L-Lysine => N6-(L-1,3-Dicarboxypropyl)-L-lysine. N6-(L-1,3-Dicarboxypropyl)-L-lysine + NADP+ + H2O <=> L-Lysine + 2-Oxoglutarate + NADPH + H+ (R00716, EC 1.5.1.8). Catalysed by alpha-aminoadipic semialdehyde synthase: AASS (123835347).
2. N6-(L-1,3-Dicarboxypropyl)-L-lysine <=> L-2-Aminoadipate 6-semialdehyde. N6-(L-1,3-Dicarboxypropyl)-L-lysine + NAD+ + H2O <=> L-Glutamate + L-2-Aminoadipate 6-semialdehyde + NADH + H+ (R02313, EC 1.5.1.9). Catalysed by alpha-aminoadipic semialdehyde synthase: AASS.
3. L-2-Aminoadipate 6-semialdehyde => L-2-Aminoadipate. L-2-Aminoadipate 6-semialdehyde + NAD+ + H2O <=> L-2-Aminoadipate + NADH + H+ (R03102, EC 1.2.1.31). Catalysed by aldehyde dehydrogenase family 7 member A1: ALDH7A1 (123854077). Alternatively: L-2-Aminoadipate 6-semialdehyde + NADP+ + H2O <=> L-2-Aminoadipate + NADPH + H+ (R03103, EC 1.2.1.31). Catalysed by aldehyde dehydrogenase family 7 member A1: ALDH7A1.
4. L-2-Aminoadipate <=> 2-Oxoadipate. L-2-Aminoadipate + 2-Oxoglutarate <=> 2-Oxoadipate + L-Glutamate (R01939, EC 2.6.1.39). Catalysed by kynurenine/2-aminoadipate aminotransferase: AADAT (123840513).
5. 2-Oxoadipate + Enzyme N6-(lipoyl)lysine => [Dihydrolipoyllysine-residue succinyltransferase] S-glutaryldihydrolipoyllysine. 2-Oxoadipate + Enzyme N6-(lipoyl)lysine <=> [Dihydrolipoyllysine-residue succinyltransferase] S-glutaryldihydrolipoyllysine + CO2 (R01940, EC 1.2.4.-). Catalysed by 2-oxoadipate dehydrogenase E1 component: DHTKD1 (123844231). Alternatively: 2-Oxoadipate + Thiamin diphosphate <=> 4-Carboxy-1-hydroxybutyryl-ThPP + CO2 (R13166, EC 1.2.4.-). Catalysed by 2-oxoadipate dehydrogenase E1 component: DHTKD1. Then: 4-Carboxy-1-hydroxybutyryl-ThPP + Enzyme N6-(lipoyl)lysine <=> [Dihydrolipoyllysine-residue succinyltransferase] S-glutaryldihydrolipoyllysine + Thiamin diphosphate (R13167, EC 1.2.4.-). Catalysed by 2-oxoadipate dehydrogenase E1 component: DHTKD1.
6. [Dihydrolipoyllysine-residue succinyltransferase] S-glutaryldihydrolipoyllysine => Glutaryl-CoA. Glutaryl-CoA + Enzyme N6-(dihydrolipoyl)lysine <=> CoA + [Dihydrolipoyllysine-residue succinyltransferase] S-glutaryldihydrolipoyllysine (R02571, EC 2.3.1.61). Catalysed by 2-oxoglutarate dehydrogenase E2 component (dihydrolipoamide succinyltransferase): DLST (123861789).
- Alternative to steps 5-6: 2-Oxoadipate => Glutaryl-CoA. 2-Oxoadipate + CoA + NAD+ <=> Glutaryl-CoA + CO2 + NADH + H+ (R01933, EC 1.2.1.-). Catalysed by dihydrolipoyl dehydrogenase: DLD (123835706); 2-oxoglutarate dehydrogenase E2 component (dihydrolipoamide succinyltransferase): DLST; 2-oxoadipate dehydrogenase E1 component: DHTKD1.
7. New starting compound: Enzyme N6-(dihydrolipoyl)lysine => Enzyme N6-(lipoyl)lysine. Enzyme N6-(dihydrolipoyl)lysine + NAD+ <=> Enzyme N6-(lipoyl)lysine + NADH + H+ (R07618, EC 1.8.1.4). Catalysed by dihydrolipoyl dehydrogenase: DLD.
8. From the product of step 6: Glutaryl-CoA => Crotonoyl-CoA. Glutaryl-CoA + Electron-transferring flavoprotein <=> Crotonoyl-CoA + Reduced electron-transferring flavoprotein + CO2 (R02488, EC 1.3.8.6). Catalysed by glutaryl-CoA dehydrogenase: GCDH (123834049).
9. Crotonoyl-CoA => (S)-3-Hydroxybutanoyl-CoA. (S)-3-Hydroxybutanoyl-CoA <=> Crotonoyl-CoA + H2O (R03026, EC 4.2.1.17). Catalysed by enoyl-CoA hydratase: ECHS1 (123846978); enoyl-CoA hydratase / 3-hydroxyacyl-CoA dehydrogenase / 3,2-trans-enoyl-CoA isomerase: EHHADH (123863548); enoyl-CoA hydratase / long-chain 3-hydroxyacyl-CoA dehydrogenase: HADHA (123850893).
10. (S)-3-Hydroxybutanoyl-CoA <=> Acetoacetyl-CoA. (S)-3-Hydroxybutanoyl-CoA + NAD+ <=> Acetoacetyl-CoA + NADH + H+ (R01975, EC 1.1.1.35). Catalysed by 3-hydroxyacyl-CoA dehydrogenase: HADH (123848878); enoyl-CoA hydratase / 3-hydroxyacyl-CoA dehydrogenase / 3,2-trans-enoyl-CoA isomerase: EHHADH.

Further reactions
- Acetoacetyl-CoA => Acetyl-CoA. 2 Acetyl-CoA <=> CoA + Acetoacetyl-CoA (R00238, EC 2.3.1.9). Catalysed by acetyl-CoA C-acetyltransferase: ACAT2 (123836794), ACAT1 (123857852).
- L-Pipecolate => (S)-2,3,4,5-Tetrahydropyridine-2-carboxylate. L-Pipecolate + Oxygen <=> (S)-2,3,4,5-Tetrahydropyridine-2-carboxylate + Hydrogen peroxide (R02204, EC 1.5.3.7). Catalysed by sarcosine oxidase / L-pipecolate oxidase: PIPOX (123854341).
- Protein lysine => Procollagen 5-hydroxy-L-lysine. Protein lysine + 2-Oxoglutarate + Oxygen <=> Procollagen 5-hydroxy-L-lysine + Succinate + CO2 (R03376, EC 1.14.11.4). Catalysed by procollagen-lysine,2-oxoglutarate 5-dioxygenase 2: PLOD2 (123863747); lysyl hydroxylase/galactosyltransferase/glucosyltransferase: PLOD3 (123844780).
- Procollagen 5-hydroxy-L-lysine => 5-(D-Galactosyloxy)-L-lysine-procollagen. UDP-alpha-D-galactose + Procollagen 5-hydroxy-L-lysine <=> UDP + 5-(D-Galactosyloxy)-L-lysine-procollagen (R03380, EC 2.4.1.50). Catalysed by collagen beta-1,O-galactosyltransferase: COLGALT1 (123833944), COLGALT2 (123846165); lysyl hydroxylase/galactosyltransferase/glucosyltransferase: PLOD3.
- L-Hydroxylysine => 5-Phosphooxy-L-lysine. GTP + L-Hydroxylysine <=> GDP + 5-Phosphooxy-L-lysine (R03378, EC 2.7.1.81). Catalysed by hydroxylysine kinase: HYKK (123860807).
- Protein lysine => Protein N6-methyl-L-lysine. Protein lysine + S-Adenosyl-L-methionine <=> Protein N6-methyl-L-lysine + S-Adenosyl-L-homocysteine (R03875, EC 2.1.1.354, 2.1.1.355, 2.1.1.356, 2.1.1.357, 2.1.1.359, 2.1.1.360, 2.1.1.361, 2.1.1.364, 2.1.1.367). Catalysed by [histone H3]-lysine9 N-methyltransferase (ecotropic virus integration site 1 protein): MECOM (123863637); [histone H3]-lysine4 N-trimethyltransferase ASH1L: ASH1L (123845777); [histone H3]-lysine4 N-trimethyltransferase MLL1: KMT2A (123857760); [histone H3]-lysine4 N-trimethyltransferase MLL3: KMT2C (123835149); [histone H3]-lysine4 N-trimethyltransferase MLL5: KMT2E (123835670); [histone H3]-lysine4 N-trimethyltransferase SETD1: SETD1A (123844657), SETD1B (123853110); [histone H3]-lysine36 N-trimethyltransferase: SETD2 (123833858); [histone H3]-lysine36 N-dimethyltransferase NSD2: NSD2 (123848773); [histone H3]-lysine4/36 N-trimethyltransferase SMYD: SMYD2 (123846125), SMYD3 (123846309), SMYD1 (123851081); [histone H3]-lysine79 N-trimethyltransferase: DOT1L (123834291); [histone H4]-lysine20 N-methyltransferase SETD8: KMT5A (123853144); [histone H3]-lysine27 N-trimethyltransferase EZH2: EZH2 (123836070); [histone H3]-lysine4 N-methyltransferase: SETD7 (123848227); [histone H3]-lysine9 N-trimethyltransferase PRDM2: PRDM2 (123860055); [histone H3]-lysine36 N-dimethyltransferase SETMAR: 123833612; [histone H3]-lysine4 N-trimethyltransferase MLL4: KMT2B (123855564); [histone H3]-lysine36 N-dimethyltransferase NSD1: NSD1 (123861372); [histone H3]-lysine27 N-trimethyltransferase EZH1: EZH1 (123853973); [histone H4]-lysine20 N-methyltransferase PRDM6: PRDM6 (123855735); [histone H3]-lysine9 N-methyltransferase: PRDM16 (123860144).
- Protein N6-methyl-L-lysine => Protein N6,N6-dimethyl-L-lysine. S-Adenosyl-L-methionine + Protein N6-methyl-L-lysine <=> S-Adenosyl-L-homocysteine + Protein N6,N6-dimethyl-L-lysine (R04866, EC 2.1.1.354, 2.1.1.355, 2.1.1.356, 2.1.1.357, 2.1.1.359, 2.1.1.360). Catalysed by [histone H3]-lysine4 N-trimethyltransferase ASH1L: ASH1L; [histone H3]-lysine4 N-trimethyltransferase MLL1: KMT2A; [histone H3]-lysine4 N-trimethyltransferase MLL3: KMT2C; [histone H3]-lysine4 N-trimethyltransferase MLL5: KMT2E; [histone H3]-lysine4 N-trimethyltransferase SETD1: SETD1A, SETD1B; [histone H3]-lysine36 N-trimethyltransferase: SETD2; [histone H3]-lysine36 N-dimethyltransferase NSD2: NSD2; [histone H3]-lysine4/36 N-trimethyltransferase SMYD: SMYD2, SMYD3, SMYD1; [histone H3]-lysine79 N-trimethyltransferase: DOT1L; [histone H3]-lysine27 N-trimethyltransferase EZH2: EZH2; [histone H3]-lysine9 N-trimethyltransferase PRDM2: PRDM2; [histone H3]-lysine36 N-dimethyltransferase SETMAR: 123833612; [histone H3]-lysine4 N-trimethyltransferase MLL4: KMT2B; [histone H3]-lysine36 N-dimethyltransferase NSD1: NSD1; [histone H3]-lysine27 N-trimethyltransferase EZH1: EZH1.
- Protein N6,N6-dimethyl-L-lysine => Protein N6,N6,N6-trimethyl-L-lysine. S-Adenosyl-L-methionine + Protein N6,N6-dimethyl-L-lysine <=> S-Adenosyl-L-homocysteine + Protein N6,N6,N6-trimethyl-L-lysine (R04867, EC 2.1.1.354, 2.1.1.355, 2.1.1.356, 2.1.1.359, 2.1.1.360, 2.1.1.366). Catalysed by [histone H3]-lysine4 N-trimethyltransferase ASH1L: ASH1L; [histone H3]-lysine4 N-trimethyltransferase MLL1: KMT2A; [histone H3]-lysine4 N-trimethyltransferase MLL3: KMT2C; [histone H3]-lysine4 N-trimethyltransferase MLL5: KMT2E; [histone H3]-N6,N6-dimethyl-lysine9 N-methyltransferase: SETDB1 (123859135); [histone H3]-lysine4 N-trimethyltransferase SETD1: SETD1A, SETD1B; [histone H3]-lysine36 N-trimethyltransferase: SETD2; [histone H3]-lysine36 N-dimethyltransferase NSD2: NSD2; [histone H3]-lysine4/36 N-trimethyltransferase SMYD: SMYD2, SMYD3, SMYD1; [histone H3]-lysine79 N-trimethyltransferase: DOT1L; [histone H3]-lysine27 N-trimethyltransferase EZH2: EZH2; [histone H3]-lysine9 N-trimethyltransferase PRDM2: PRDM2; [histone H3]-lysine4 N-trimethyltransferase MLL4: KMT2B; [histone H3]-lysine36 N-dimethyltransferase NSD1: NSD1; [histone H3]-lysine27 N-trimethyltransferase EZH1: EZH1.
- N6,N6,N6-Trimethyl-L-lysine => (3S)-3-Hydroxy-N6,N6,N6-trimethyl-L-lysine. N6,N6,N6-Trimethyl-L-lysine + 2-Oxoglutarate + Oxygen <=> (3S)-3-Hydroxy-N6,N6,N6-trimethyl-L-lysine + Succinate + CO2 (R03451, EC 1.14.11.8). Catalysed by trimethyllysine dioxygenase: TMLHE (123851179).
- 4-Trimethylammoniobutanal => 4-Trimethylammoniobutanoate. 4-Trimethylammoniobutanal + NAD+ + H2O <=> 4-Trimethylammoniobutanoate + NADH + H+ (R03283, EC 1.2.1.3, 1.2.1.47). Catalysed by aldehyde dehydrogenase (NAD+): ALDH3A2 (123840586), 123847815, ALDH1B1 (123849808), ALDH2 (123853072), ALDH16A1 (123855858); aldehyde dehydrogenase family 9 member A1: ALDH9A1 (123845908); aldehyde dehydrogenase family 7 member A1: ALDH7A1.

Modules complete in this genome
- Lysine degradation, lysine => saccharopine => acetoacetyl-CoA (M00032)
